Organism: Cerasibacillus terrae. Proteins placed by automatic annotation (unreviewed entries).

Sub-pathway: chorismate from D-erythrose 4-phosphate and phosphoenolpyruvate
Step 2 of 7: 3-dehydroquinate synthase (EC 4.2.3.4). Genes: aroB (FHP05_14715, A0A5C8NH10)
  7-phospho-2-dehydro-3-deoxy-D-arabino-heptonate = 3-dehydroquinate + phosphate [RHEA:21968]
Step 3 of 7: 3-dehydroquinate dehydratase (EC 4.2.1.10). Genes: aroQ (FHP05_02715, A0A5C8P2Y1)
  3-dehydroquinate = 3-dehydroshikimate + H2O [RHEA:21096]
Step 4 of 7: shikimate dehydrogenase (NADP(+)) (EC 1.1.1.25). Genes: aroE (FHP05_03195, A0A5C8P3E1)
  shikimate + NADP(+) = 3-dehydroshikimate + NADPH + H(+) [RHEA:17737]
Step 5 of 7: shikimate kinase (EC 2.7.1.71). Genes: aroK (FHP05_02775, A0A5C8P4A3)
  shikimate + ATP = 3-phosphoshikimate + ADP + H(+) [RHEA:13121]
Step 6 of 7: 3-phosphoshikimate 1-carboxyvinyltransferase (EC 2.5.1.19). Genes: aroA (FHP05_14700, A0A5C8NGB0)
  3-phosphoshikimate + phosphoenolpyruvate = 5-O-(1-carboxyvinyl)-3-phosphoshikimate + phosphate [RHEA:21256]
Step 7 of 7: chorismate synthase (EC 4.2.3.5). Genes: aroC (FHP05_14720, A0A5C8NGI0)
  5-O-(1-carboxyvinyl)-3-phosphoshikimate = chorismate + phosphate [RHEA:21020]

Pathway: chorismate biosynthesis (metabolic intermediate biosynthesis) in Cerasibacillus terrae.
